ENSOARG00020007482
Organism: Ovis aries

Receptors in cell-cell communication lists:
1. C3AR1: listed by ConnectomeDB2025; inferred from the human pair; PMID 9725198
2. ENSOARG00020021482: listed by ConnectomeDB2025; inferred from the human pair; PMID 1717583
3. F2R: listed by ConnectomeDB2025; inferred from the human pair; PMID 28973891
4. F2RL3: listed by ConnectomeDB2025; inferred from the human pair; PMID 28973891
5. NRP1: listed by ConnectomeDB2025; inferred from the human pair; PMID 31572401